A KEGG organism pathway
Organism: Pseudomonas silesiensis (Prokaryotes > Bacteria > other Gammaproteobacteria > Pseudomonas)
Derived from the reference map by orthology, which does not show that the pathway is active here.

[Reaction sequence 1]
Step 1: GTP => 2,5-Diamino-6-(5-phospho-D-ribosylamino)pyrimidin-4(3H)-one. GTP + 4 H2O <=> Formate + 2,5-Diamino-6-(5-phospho-D-ribosylamino)pyrimidin-4(3H)-one + 2 Orthophosphate (R00425, EC 3.5.4.25). Catalysed by GTP cyclohydrolase II: PMA3_26905; 3,4-dihydroxy 2-butanone 4-phosphate synthase / GTP cyclohydrolase II: PMA3_11220, PMA3_26935.
Step 2: 2,5-Diamino-6-(5-phospho-D-ribosylamino)pyrimidin-4(3H)-one => 5-Amino-6-(5'-phosphoribosylamino)uracil. 2,5-Diamino-6-(5-phospho-D-ribosylamino)pyrimidin-4(3H)-one + H2O <=> 5-Amino-6-(5'-phosphoribosylamino)uracil + Ammonia (R03459, EC 3.5.4.26). Catalysed by diaminohydroxyphosphoribosylaminopyrimidine deaminase / 5-amino-6-(5-phosphoribosylamino)uracil reductase: PMA3_26945.
Step 3: 5-Amino-6-(5'-phosphoribosylamino)uracil => 5-Amino-6-(5'-phospho-D-ribitylamino)uracil. 5-Amino-6-(5'-phospho-D-ribitylamino)uracil + NADP+ <=> 5-Amino-6-(5'-phosphoribosylamino)uracil + NADPH + H+ (R03458, EC 1.1.1.193). Catalysed by diaminohydroxyphosphoribosylaminopyrimidine deaminase / 5-amino-6-(5-phosphoribosylamino)uracil reductase: PMA3_26945.
Step 4: 5-Amino-6-(5'-phospho-D-ribitylamino)uracil => 5-Amino-6-(1-D-ribitylamino)uracil. 5-Amino-6-(5'-phospho-D-ribitylamino)uracil + H2O <=> 5-Amino-6-(1-D-ribitylamino)uracil + Orthophosphate (R07280, EC 3.1.3.104). Catalysed by FMN hydrolase / 5-amino-6-(5-phospho-D-ribitylamino)uracil phosphatase: PMA3_29280.
Step 5: New starting compound: D-Ribulose 5-phosphate => L-3,4-Dihydroxybutan-2-one 4-phosphate. D-Ribulose 5-phosphate <=> L-3,4-Dihydroxybutan-2-one 4-phosphate + Formate (R07281, EC 4.1.99.12). Catalysed by 3,4-dihydroxy 2-butanone 4-phosphate synthase / GTP cyclohydrolase II: PMA3_11220, PMA3_26935.
Step 6: 5-Amino-6-(1-D-ribitylamino)uracil + L-3,4-Dihydroxybutan-2-one 4-phosphate => 6,7-Dimethyl-8-(D-ribityl)lumazine. 5-Amino-6-(1-D-ribitylamino)uracil + L-3,4-Dihydroxybutan-2-one 4-phosphate <=> 6,7-Dimethyl-8-(D-ribityl)lumazine + 2 H2O + Orthophosphate (R04457, EC 2.5.1.78). Catalysed by 6,7-dimethyl-8-ribityllumazine synthase: PMA3_05655, ribH (PMA3_26930).
Step 7: 6,7-Dimethyl-8-(D-ribityl)lumazine => Riboflavin. 2 6,7-Dimethyl-8-(D-ribityl)lumazine <=> Riboflavin + 5-Amino-6-(1-D-ribitylamino)uracil (R00066, EC 2.5.1.9). Catalysed by riboflavin synthase: PMA3_26940.
Step 8: Riboflavin => FMN. ATP + Riboflavin <=> ADP + FMN (R00549, EC 2.7.1.26). Catalysed by riboflavin kinase / FMN adenylyltransferase: PMA3_03205.
Step 9: FMN => FAD. ATP + FMN <=> Diphosphate + FAD (R00161, EC 2.7.7.2). Catalysed by riboflavin kinase / FMN adenylyltransferase: PMA3_03205.

[Reaction sequence 2 (genes listed for only part of it)]
Step 1: GTP => 2,5-Diamino-6-(5-phospho-D-ribosylamino)pyrimidin-4(3H)-one. Reaction R00425 (PMA3_26905, PMA3_11220, PMA3_26935), as in step 1 of reaction sequence 1.
Step 2: 2,5-Diamino-6-(5-phospho-D-ribosylamino)pyrimidin-4(3H)-one => 2,5-Diamino-6-(5-phospho-D-ribitylamino)pyrimidin-4(3H)-one. 2,5-Diamino-6-(5-phospho-D-ribosylamino)pyrimidin-4(3H)-one + NADH + H+ <=> 2,5-Diamino-6-(5-phospho-D-ribitylamino)pyrimidin-4(3H)-one + NAD+ (R09375, EC 1.1.1.302). Catalysed by 2,5-diamino-6-(ribosylamino)-4(3H)-pyrimidinone 5'-phosphate reductase: PMA3_16780. Alternatively: 2,5-Diamino-6-(5-phospho-D-ribosylamino)pyrimidin-4(3H)-one + NADPH + H+ <=> 2,5-Diamino-6-(5-phospho-D-ribitylamino)pyrimidin-4(3H)-one + NADP+ (R09376, EC 1.1.1.302). Catalysed by 2,5-diamino-6-(ribosylamino)-4(3H)-pyrimidinone 5'-phosphate reductase: PMA3_16780.
Step 3: 2,5-Diamino-6-(5-phospho-D-ribitylamino)pyrimidin-4(3H)-one => 5-Amino-6-(5'-phospho-D-ribitylamino)uracil. Reaction R09377. No gene is listed for this step.
Step 4: 5-Amino-6-(5'-phospho-D-ribitylamino)uracil => 5-Amino-6-(1-D-ribitylamino)uracil. Reaction R07280 (PMA3_29280), as in step 4 of reaction sequence 1.
Step 5: New starting compound: D-Ribulose 5-phosphate => L-3,4-Dihydroxybutan-2-one 4-phosphate. Reaction R07281 (PMA3_11220, PMA3_26935), as in step 5 of reaction sequence 1.
Step 6: 5-Amino-6-(1-D-ribitylamino)uracil + L-3,4-Dihydroxybutan-2-one 4-phosphate => 6,7-Dimethyl-8-(D-ribityl)lumazine. Reaction R04457 (PMA3_05655, ribH), as in step 6 of reaction sequence 1.
Step 7: 6,7-Dimethyl-8-(D-ribityl)lumazine => Riboflavin. Reaction R00066 (PMA3_26940), as in step 7 of reaction sequence 1.
Step 8: Riboflavin => FMN. Reaction R00549 (PMA3_03205), as in step 8 of reaction sequence 1.
Step 9: FMN => FAD. Reaction R00161 (PMA3_03205), as in step 9 of reaction sequence 1.

[Further reactions]
* FMN => Riboflavin. FMN + H2O <=> Riboflavin + Orthophosphate (R00548, EC 3.1.3.102). Catalysed by FMN hydrolase / 5-amino-6-(5-phospho-D-ribitylamino)uracil phosphatase: PMA3_29280.
* FMN => Reduced FMN. Reduced FMN + NAD+ <=> FMN + NADH + H+ (R05705, EC 1.5.1.36). Catalysed by flavin reductase (NADH): PMA3_18105.
* Reduced FMN => Dimethylbenzimidazole. Reduced FMN + Oxygen <=> Dimethylbenzimidazole + D-Erythrose 4-phosphate + H2O (R09083, EC 1.13.11.79). Catalysed by 5,6-dimethylbenzimidazole synthase: PMA3_21100.
* Dimethylallyl phosphate + Reduced FMN => Prenylated FMNH2. Dimethylallyl phosphate + Reduced FMN <=> Prenylated FMNH2 + Orthophosphate (R11225, EC 2.5.1.129). Catalysed by flavin prenyltransferase: PMA3_09825, PMA3_26665.
* FMN => Reduced FMN. Reduced FMN + NADP+ <=> FMN + NADPH + H+ (R05706, EC 1.5.1.38). Catalysed by FMN reductase: PMA3_28915.
* Riboflavin => Reduced riboflavin. Reduced riboflavin + NAD+ <=> Riboflavin + NADH + H+ (R09750, EC 1.5.1.36). Catalysed by flavin reductase (NADH): PMA3_18105.
* FAD => FADH2. FADH2 + NAD+ <=> FAD + NADH + H+ (R09748, EC 1.5.1.36). Catalysed by flavin reductase (NADH): PMA3_18105.
* Dimethylallyl diphosphate => Dimethylallyl phosphate. Dimethylallyl diphosphate + H2O <=> Dimethylallyl phosphate + Orthophosphate (R12896, EC 3.6.1.-). Catalysed by ADP-ribose diphosphatase: nudF (PMA3_01925).

This pathway is Riboflavin metabolism - Pseudomonas silesiensis.
KEGG pathway psil00740
Class: Metabolism > Metabolism of cofactors and vitamins

[Modules complete in this genome]
* Riboflavin biosynthesis, plants and bacteria, GTP => riboflavin/FMN/FAD (M00125)
